EMBL GEMs Nitritalea halalkaliphila LW7: Lipopolysaccharide Biosynthesis / Recycling
Organism: Nitritalea halalkaliphila LW7
19 reactions and 13 genes.
The model file names no subsystems; reactions are grouped by the subsystem or pathway that their identifiers have in BiGG, VMH, KEGG or MetaCyc, so a group may be only a fragment of its pathway.

1. 3-deoxy -D-manno-octulosonic -acid 8-phosphate synthase, EC 2.5.1.55
   D-Arabinose 5-phosphate + H2O + Phosphoenolpyruvate → 3-Deoxy-D-manno-octulosonate 8-phosphate + Phosphate  (cytosol)
   Genes: WP_009054421.1

2. 3-deoxy-manno-octulosonate-8-phosphatase, EC 3.1.3.45
   H2O + 3-Deoxy-D-manno-octulosonate 8-phosphate → 3-Deoxy-D-manno-2-octulosonate + Phosphate  (cytosol)
   Genes: WP_009054155.1 or WP_009056561.1

3. 3-deoxy-manno-octulosonate cytidylyltransferase, EC 2.7.7.38
   CTP + 3-Deoxy-D-manno-2-octulosonate → CMP-3-deoxy-D-manno-octulosonate + Diphosphate  (cytosol)
   Genes: WP_009054422.1 or WP_083836448.1

4. 3-deoxy-D-manno-octulosonic acid transferase, EC 2.4.99.12
   CMP-3-deoxy-D-manno-octulosonate + 2,3,2'3'-Tetrakis(beta-hydroxymyristoyl)-D-glucosaminyl-1,6-beta-D-glucosamine 1,4'-bisphosphate → CMP + H+ + KDO-lipid IV(A)  (cytosol)

5. 3-deoxy-D-manno-octulosonic acid transferase, EC 2.4.99.13
   CMP-3-deoxy-D-manno-octulosonate + KDO-lipid IV(A) → CMP + H+ + KDO(2)-lipid IV(A)  (cytosol)

6. Endotoxin Synthesis (palmitoleoyl ACP)
   Cis-hexadec-9-enoyl-[acyl-carrier protein] (n-C16:1) + KDO(2)-lipid IV(A) → Acyl carrier protein + KDO(2)-lipid IV(A) with palmitoleoyl  (cytosol)

7. UDP-N-acetylglucosamine acyltransferase, EC 2.3.1.129
   (R)-3-Hydroxytetradecanoyl-[acyl-carrier protein] + UDP-N-acetyl-D-glucosamine ⇌ Acyl carrier protein + UDP-3-O-(3-hydroxytetradecanoyl)-N-acetylglucosamine  (cytosol)
   Genes: WP_009055626.1

8. UDP-3-O-acetylglucosamine deacetylase, EC 3.5.1.108
   H2O + UDP-3-O-(3-hydroxytetradecanoyl)-N-acetylglucosamine → Acetate + UDP-3-O-(3-hydroxytetradecanoyl)-D-glucosamine  (cytosol)
   Genes: WP_009055627.1

9. UDP-3-O-(3-hydroxymyristoyl)glucosamine acyltransferase, EC 2.3.1.191
   (R)-3-Hydroxytetradecanoyl-[acyl-carrier protein] + UDP-3-O-(3-hydroxytetradecanoyl)-D-glucosamine → Acyl carrier protein + H+ + UDP-2,3-bis(3-hydroxytetradecanoyl)glucosamine  (cytosol)
   Genes: WP_009054139.1 or WP_009055629.1

10. Lipid A disaccaride synthase, EC 2.4.1.182
   2,3-Bis(3-hydroxytetradecanoyl)-beta-D-glucosaminyl 1-phosphate + UDP-2,3-bis(3-hydroxytetradecanoyl)glucosamine → H+ + Lipid A Disaccharide + UDP  (cytosol)
   Genes: WP_009055678.1

11. Tetraacyldisaccharide 4'kinase, EC 2.7.1.130
   ATP + Lipid A Disaccharide → ADP + H+ + 2,3,2'3'-Tetrakis(beta-hydroxymyristoyl)-D-glucosaminyl-1,6-beta-D-glucosamine 1,4'-bisphosphate  (cytosol)
   Genes: WP_009054221.1

12. UDP-sugar hydrolase, EC 3.6.1.54
   H2O + UDP-2,3-bis(3-hydroxytetradecanoyl)glucosamine → 2 H+ + 2,3-Bis(3-hydroxytetradecanoyl)-beta-D-glucosaminyl 1-phosphate + UMP  (cytosol)
   Genes: WP_009053652.1

13. Endotoxin Synthesis (myristoyl transferase)
   KDO(2)-lipid IV(A) with palmitoleoyl + Myristoyl-ACP (n-C14:0ACP) → Acyl carrier protein + Cold adapted KDO(2)-lipid (A)  (cytosol)

14. Lipid (cold) A transport via ABC system (periplasm)
   ATP [cytosol] + H2O [cytosol] + Cold adapted KDO(2)-lipid (A) [cytosol] → ADP [cytosol] + H+ [cytosol] + Phosphate [cytosol] + Cold adapted KDO(2)-lipid (A) [periplasm]
   Genes: WP_009053340.1

15. Cold lipid A transport via vector (periplasm to extracellular)
   Cold adapted KDO(2)-lipid (A) [periplasm] → Cold adapted KDO(2)-lipid (A) [extracellular space]

16. Galactosyltransferase LPS O antigen biosynthesis
   Undecaprenyl phosphate + UDPgalactose → UMP + Undecaprenyl-diphosphate-galactose  (cytosol)

17. Rhamnosyl transferase LPS O antigen biosynthesis
   DTDP-L-rhamnose + Undecaprenyl-diphosphate-galactose → DTDP + H+ + Undecaprenyl-diphosphate-galactose-rhamnose  (cytosol)

18. Mannosyl transferase LPS O antigen biosynthesis
   GDP-D-mannose + Undecaprenyl-diphosphate-galactose-rhamnose → GDP + H+ + Undecaprenyl-diphosphate-galactose-rhamnose-mannose  (cytosol)

19. Abequosyl transferase LPS O antigen biosynthesis
   Undecaprenyl-diphosphate-galactose-rhamnose-mannose + CDP-abequose → CDP + H+ + Undecaprenyl diphosphate galactose-rhamnose-mannose-abequose  (cytosol)

Genes: WP_009054422.1, WP_083836448.1, WP_009054155.1, WP_009056561.1, WP_009054421.1, WP_009053340.1, WP_009055678.1, WP_009054221.1, WP_009054139.1, WP_009055629.1, WP_009055626.1, WP_009055627.1, WP_009053652.1